Pyridoxal 5'-phosphate salvage in Moraxella pluranimalium

Class: Cofactor metabolism. Proteins placed by automatic annotation (unreviewed entries).

Sub-pathway: pyridoxal 5'-phosphate from pyridoxine 5'-phosphate
Step 1 of 1: pyridoxal 5'-phosphate synthase (EC 1.4.3.5). Genes: pdxH (B0680_00910, A0A1T0CUZ2)
  pyridoxine 5'-phosphate + O2 = pyridoxal 5'-phosphate + H2O2 [RHEA:15149]
  pyridoxamine 5'-phosphate + O2 + H2O = pyridoxal 5'-phosphate + H2O2 + NH4(+) [RHEA:15817]
